One subsystem of EMBL GEMs Bordetella pertussis Tohama I, a genome-scale metabolic model of Bordetella pertussis Tohama I: 4 reactions and 5 genes.
The model file names no subsystems; reactions are grouped by the subsystem or pathway that their identifiers have in BiGG, VMH, KEGG or MetaCyc, so a group may be only a fragment of its pathway.

reaction | equation | compartment | EC | gene rule | PMID
Glutamine synthetase | ATP + L-Glutamate + Ammonium → ADP + L-Glutamine + H+ + Phosphate | cytosol | 6.3.1.2 | NP_880329.1 | -
Glutamate synthase (NADPH) | 2-Oxoglutarate + L-Glutamine + H+ + Nicotinamide adenine dinucleotide phosphate - reduced → 2 L-Glutamate + Nicotinamide adenine dinucleotide phosphate | cytosol | 1.4.1.13 | NP_882256.1 and NP_882257.2 | -
Glutamate dehydrogenase  NAD | L-Glutamate + H2O + Nicotinamide adenine dinucleotide → 2-Oxoglutarate + H+ + Nicotinamide adenine dinucleotide - reduced + Ammonium | cytosol | 1.4.1.4 | NP_879240.1 or NP_880556.1 | -
Glutamate dehydrogenase (NADP) | L-Glutamate + H2O + Nicotinamide adenine dinucleotide phosphate ⇌ 2-Oxoglutarate + H+ + Nicotinamide adenine dinucleotide phosphate - reduced + Ammonium | cytosol | 1.4.1.4 | NP_879240.1 or NP_880556.1 | -

Genes: NP_880329.1, NP_879240.1, NP_880556.1, NP_882256.1, NP_882257.2

Subsystem: Glutamate metabolism